# Propanoate metabolism - Burkholderia stagnalis
KEGG pathway bstg00640
Organism: Burkholderia stagnalis (Prokaryotes > Bacteria > Betaproteobacteria > Burkholderia)
The steps and any description are KEGG's general ones. This genome's genes are matched to them by orthology.
Class: Metabolism > Carbohydrate metabolism

## Methylcitrate cycle (module M00982, complete in this genome)
1) Oxaloacetate + Propanoyl-CoA <=> 2-Methylcitrate. 2-Methylcitrate + CoA <=> Propanoyl-CoA + Oxaloacetate + H2O (R00931, EC 2.3.3.5). Catalysed by 2-methylcitrate synthase: WT74_32250.
2) 2-Methylcitrate => 2-Methyl-trans-aconitate. 2-Methylcitrate <=> 2-Methyl-trans-aconitate + H2O (R11263, EC 4.2.1.117). Catalysed by 2-methylcitrate dehydratase (2-methyl-trans-aconitate forming): WT74_32245.
3) 2-Methyl-trans-aconitate <=> (Z)-But-2-ene-1,2,3-tricarboxylate (R11264, EC 5.3.3.-). Catalysed by 2-methylaconitate isomerase: WT74_32240.
  Alternative to steps 2-3: 2-Methylcitrate => (Z)-But-2-ene-1,2,3-tricarboxylate. 2-Methylcitrate <=> (Z)-But-2-ene-1,2,3-tricarboxylate + H2O (R04424, EC 4.2.1.79). Catalysed by 2-methylcitrate dehydratase: WT74_21060, prpD (WT74_23975).
4) (Z)-But-2-ene-1,2,3-tricarboxylate <=> (2S,3R)-3-Hydroxybutane-1,2,3-tricarboxylate. (2S,3R)-3-Hydroxybutane-1,2,3-tricarboxylate <=> (Z)-But-2-ene-1,2,3-tricarboxylate + H2O (R04425, EC 4.2.1.99). Catalysed by aconitate hydratase 2 / 2-methylisocitrate dehydratase: WT74_30870; aconitate hydratase A / 2-methylisocitrate dehydratase: acnA (WT74_23970), WT74_27475.
5) (2S,3R)-3-Hydroxybutane-1,2,3-tricarboxylate <=> Succinate. (2S,3R)-3-Hydroxybutane-1,2,3-tricarboxylate <=> Pyruvate + Succinate (R00409, EC 4.1.3.30). Catalysed by isocitrate/methylisocitrate lyase: WT74_08775, WT74_10665; methylisocitrate lyase: prpB (WT74_32255).
6) Succinate => Fumarate. Quinone + Succinate <=> Hydroquinone + Fumarate (R02164, EC 1.3.5.1). Catalysed by succinate dehydrogenase flavoprotein subunit: WT74_24010; succinate dehydrogenase iron-sulfur subunit: sdhB (WT74_24015); succinate dehydrogenase cytochrome b subunit: WT74_24000; succinate dehydrogenase membrane anchor subunit: WT74_24005.
7) Fumarate => (S)-Malate. (S)-Malate <=> Fumarate + H2O (R01082, EC 4.2.1.2). Catalysed by fumarate hydratase, class I: WT74_11595; fumarate hydratase, class II: WT74_05475.
8) (S)-Malate => Oxaloacetate. (S)-Malate + NAD+ <=> Oxaloacetate + NADH + H+ (R00342, EC 1.1.1.37). Catalysed by malate dehydrogenase: WT74_23990. Alternatively: (S)-Malate + Quinone <=> Oxaloacetate + Hydroquinone (R00361, EC 1.1.5.4). Catalysed by malate dehydrogenase (quinone): WT74_21230.

## Further reactions
  Propenoyl-CoA <=> 3-Hydroxypropionyl-CoA. 3-Hydroxypropionyl-CoA <=> Propenoyl-CoA + H2O (R03045, EC 4.2.1.17). Catalysed by enoyl-CoA hydratase: WT74_02645.
  3-Oxopropanoate => Acetyl-CoA. 3-Oxopropanoate + CoA + NAD+ <=> Acetyl-CoA + CO2 + NADH + H+ (R00705, EC 1.2.1.18, 1.2.1.27). Catalysed by malonate-semialdehyde dehydrogenase (acetylating) / methylmalonate-semialdehyde dehydrogenase: WT74_07225, WT74_24685, WT74_25995, WT74_29945.
  3-Oxopropanoate => Acetyl-CoA. 3-Oxopropanoate + CoA + NADP+ <=> Acetyl-CoA + CO2 + NADPH + H+ (R00706, EC 1.2.1.18). Catalysed by malonate-semialdehyde dehydrogenase (acetylating) / methylmalonate-semialdehyde dehydrogenase: WT74_07225, WT74_24685, WT74_25995, WT74_29945.
  Propanoyl-CoA <=> Propionyladenylate. Propionyladenylate + CoA <=> AMP + Propanoyl-CoA (R00926, EC 6.2.1.1). Catalysed by acetyl-CoA synthetase: WT74_06860, WT74_11580, WT74_16810, WT74_29950.
  Propionyladenylate <=> Propanoate. ATP + Propanoate <=> Diphosphate + Propionyladenylate (R01354, EC 6.2.1.1). Catalysed by acetyl-CoA synthetase: WT74_06860, WT74_11580, WT74_16810, WT74_29950.
  Propanoyl phosphate <=> Propanoyl-CoA. Propanoyl-CoA + Orthophosphate <=> Propanoyl phosphate + CoA (R00921, EC 2.3.1.8). Catalysed by phosphate acetyltransferase: WT74_27115, WT74_29400.
  Thiamin diphosphate + 2-Oxobutanoate => 2-(alpha-Hydroxypropyl)thiamine diphosphate. 2-Oxobutanoate + Thiamin diphosphate <=> 2-(alpha-Hydroxypropyl)thiamine diphosphate + CO2 (R10996, EC 1.2.4.4). Catalysed by 2-oxoisovalerate dehydrogenase E1 component subunit alpha: WT74_14610, WT74_18525; 2-oxoisovalerate dehydrogenase E1 component subunit beta: WT74_14605, WT74_18530.
  2-(alpha-Hydroxypropyl)thiamine diphosphate + Enzyme N6-(lipoyl)lysine <=> Enzyme N6-(S-propyldihydrolipoyl)lysine + Thiamin diphosphate (R10997, EC 1.2.4.4). Catalysed by 2-oxoisovalerate dehydrogenase E1 component subunit alpha: WT74_14610, WT74_18525; 2-oxoisovalerate dehydrogenase E1 component subunit beta: WT74_14605, WT74_18530.
  Enzyme N6-(S-propyldihydrolipoyl)lysine => Enzyme N6-(dihydrolipoyl)lysine + Propanoyl-CoA. Propanoyl-CoA + Enzyme N6-(dihydrolipoyl)lysine <=> CoA + Enzyme N6-(S-propyldihydrolipoyl)lysine (R10998, EC 2.3.1.168). Catalysed by 2-oxoisovalerate dehydrogenase E2 component (dihydrolipoyl transacylase): WT74_14600, WT74_18535.
  Enzyme N6-(dihydrolipoyl)lysine => Enzyme N6-(lipoyl)lysine. Enzyme N6-(dihydrolipoyl)lysine + NAD+ <=> Enzyme N6-(lipoyl)lysine + NADH + H+ (R07618, EC 1.8.1.4). Catalysed by dihydrolipoyl dehydrogenase: WT74_07630, WT74_11155, WT74_18540.
  Propanoate <=> Propanoyl phosphate. ATP + Propanoate <=> ADP + Propanoyl phosphate (R01353, EC 2.7.2.1). Catalysed by acetate kinase: WT74_27120, WT74_29395.
  Propenoyl-CoA => Propanoyl-CoA. Propanoyl-CoA + NADP+ <=> Propenoyl-CoA + NADPH + H+ (R00919, EC 1.3.1.-). Catalysed by acrylyl-CoA reductase (NADPH): WT74_19585.
  3-Oxopropanoate <=> beta-Alanine. L-Alanine + 3-Oxopropanoate <=> Pyruvate + beta-Alanine (R00907, EC 2.6.1.18). Catalysed by beta-alanine--pyruvate transaminase: WT74_04475, WT74_25990.
  beta-Alanine <=> 3-Oxopropanoate. beta-Alanine + 2-Oxoglutarate <=> 3-Oxopropanoate + L-Glutamate (R00908, EC 2.6.1.19). Catalysed by 4-aminobutyrate aminotransferase: WT74_31640.
  Acetyl-CoA => Malonyl-CoA. ATP + Acetyl-CoA + HCO3- <=> ADP + Orthophosphate + Malonyl-CoA (R00742, EC 6.4.1.2). Catalysed by acetyl-CoA carboxylase, biotin carboxylase subunit: WT74_02965; acetyl-CoA carboxylase carboxyl transferase subunit alpha: WT74_10855; acetyl-CoA carboxylase carboxyl transferase subunit beta: WT74_24250; acetyl-CoA carboxylase biotin carboxyl carrier protein: WT74_02970.
  (S)-Methylmalonate semialdehyde => Propanoyl-CoA. (S)-Methylmalonate semialdehyde + CoA + NAD+ <=> Propanoyl-CoA + CO2 + NADH + H+ (R00935, EC 1.2.1.27). Catalysed by malonate-semialdehyde dehydrogenase (acetylating) / methylmalonate-semialdehyde dehydrogenase: WT74_07225, WT74_24685, WT74_25995, WT74_29945.
  Succinate <=> Succinyl-CoA. ATP + Succinate + CoA <=> ADP + Orthophosphate + Succinyl-CoA (R00405, EC 6.2.1.5). Catalysed by succinyl-CoA synthetase alpha subunit: WT74_14040; succinyl-CoA synthetase beta subunit: sucC (WT74_14045).
  Glycerone phosphate => Methylglyoxal. Glycerone phosphate <=> Methylglyoxal + Orthophosphate (R01016, EC 4.2.3.3). Catalysed by methylglyoxal synthase: WT74_12115.
  Methylglyoxal => Hydroxyacetone. Methylglyoxal + NADPH + H+ <=> Hydroxyacetone + NADP+ (R02528, EC 1.1.1.-). Catalysed by NADP-dependent alcohol dehydrogenase: WT74_25830.

## Compounds on the reference map, across all species
Acetyl-CoA; Succinate; Thiamin diphosphate; Malonyl-CoA; Succinyl-CoA; beta-Alanine; Propanoyl-CoA; 2-Oxobutanoate; Glycerone phosphate; Propanoate; (S)-Lactate; 3-Oxopropanoate; (S)-Lactaldehyde; Propanal; Acrylic acid; Methylglyoxal; Propane-1,2-diol; (S)-Methylmalonyl-CoA; Propynoate; Lactoyl-CoA; Propenoyl-CoA; 3-Hydroxypropanoate; (R)-Methylmalonyl-CoA; Methylmalonate; 2-Methylcitrate; beta-Alanyl-CoA; Propanoyl phosphate; (Z)-But-2-ene-1,2,3-tricarboxylate; (2S,3R)-3-Hydroxybutane-1,2,3-tricarboxylate; Hydroxyacetone; 3-Hydroxypropionyl-CoA; Propane-1-ol; Propionyladenylate; 2-Hydroxybutanoic acid; 3-Oxopropionyl-CoA; (S)-Methylmalonate semialdehyde; Enzyme N6-(lipoyl)lysine; Enzyme N6-(dihydrolipoyl)lysine; 2-(alpha-Hydroxypropyl)thiamine diphosphate; Enzyme N6-(S-propyldihydrolipoyl)lysine; 2-Methyl-trans-aconitate

## Modules complete in this genome
  Methylcitrate cycle (M00982)

## Related pathways
  Glycolysis / Gluconeogenesis; Citrate cycle (TCA cycle); Glycine, serine and threonine metabolism; Cysteine and methionine metabolism; Valine, leucine and isoleucine degradation; beta-Alanine metabolism; Pyruvate metabolism; C5-Branched dibasic acid metabolism; Pantothenate and CoA biosynthesis
